Riboflavin/FAD biosynthesis in Simonsiella muelleri ATCC 29453

Genome GCF_002951835.1 (Betaproteobacteria); 7 of 12 orthologous groups present.

- ribA, GTP cyclohydrolase II (COG0807; EC 3.5.4.25): BWP33_RS00150 (WP_002642703.1, 199 aa), BWP33_RS06740 (WP_002642538.1, 362 aa)
  GTP + 4 H2O = 2,5-diamino-6-hydroxy-4-(5-phosphoribosylamino)-pyrimidine + formate + 2 phosphate + 3 H(+)
- RibD1, Diaminohydroxyphosphoribosylaminopyrimidine deaminase (COG0117; EC 3.5.4.26): BWP33_RS09725 (WP_002641493.1, 363 aa)
  2,5-diamino-6-hydroxy-4-(5-phosphoribosylamino)-pyrimidine + H2O + H(+) = 5-amino-6-(5-phospho-D-ribosylamino)uracil + NH4(+)
- RibD2, 5-amino-6-(5-phosphoribosylamino)uracil reductase (COG1985; EC 1.1.1.193): BWP33_RS09725 (WP_002641493.1, 363 aa)
  5-amino-6-(5-phospho-D-ribitylamino)uracil + NADP(+) = 5-amino-6-(5-phospho-D-ribosylamino)uracil + NADPH + H(+)
- RibB, 3,4-dihydroxy-2-butanone 4-phosphate synthase (COG0108; EC 4.1.99.12): BWP33_RS06740 (WP_002642538.1, 362 aa)
  D-ribulose 5-phosphate = (2S)-2-hydroxy-3-oxobutyl phosphate + formate + H(+)
- RibE, 6,7-dimethyl-8-ribityllumazine synthase (COG0054; EC 2.5.1.78): BWP33_RS04500 (WP_002641747.1, 150 aa)
  (2S)-2-hydroxy-3-oxobutyl phosphate + 5-amino-6-(D-ribitylamino)uracil = 6,7-dimethyl-8-(1-D-ribityl)lumazine + phosphate + 2 H2O + H(+)
- RibC, Riboflavin synthase (COG0307; EC 2.5.1.9): BWP33_RS04205 (WP_002641807.1, 202 aa)
  2 6,7-dimethyl-8-(1-D-ribityl)lumazine + H(+) = 5-amino-6-(D-ribitylamino)uracil + riboflavin
- RibF1, FAD synthase (COG0196; EC 2.7.7.2): BWP33_RS11980 (WP_002642767.1, 307 aa)
  FMN + ATP + H(+) = FAD + diphosphate
Not found in this genome: gch3 (COG2429), ArfB (COG1402), RibCA (COG1731), RifK (COG1339), RibL (COG0615)
